MapMan bin: External stimuli response > pathogen > effector-triggered immunity (ETI) network > RIN4-RPM1 immune signalling > RPM1-interacting factor (RIN4)
Species: Fragaria vesca
Database: MapMan bin assignment (PLAZA 5.0)
Identifier: 26.9.2.2.2
Parent bin: External stimuli response > pathogen > effector-triggered immunity (ETI) network > RIN4-RPM1 immune signalling

Genes assigned to this bin (2):
- FvH4_2g18650
- FvH4_3g01180
